One subsystem of Gut microbiome atlas model msp_0173, a genome-scale metabolic model of Christensenellaceae bacterium Phil1 & [Clostridium] sp. CAG:226 (metagenomic species pangenome msp_0173): 13 reactions.
The model file names no subsystems; reactions are grouped by the subsystem or pathway that their identifiers have in BiGG, VMH, KEGG or MetaCyc, so a group may be only a fragment of its pathway.

reaction | equation | compartment | EC | gene rule | PMID
L-Glutamate:NADP+ oxidoreductase (deaminating) | NADPH + NH3 + 2-Oxoglutarate + H+ → H2O + NADP + L-Glutamate | cytosol | 1.4.1.3, 1.4.1.4 | - | -
L-Glutamate:ammonia ligase (ADP-forming) | ATP + NH3 + L-Glutamate → ADP + Phosphate + L-Glutamine + H+ | cytosol | 6.3.1.2 | - | -
L-Glutamate:NADP+ oxidoreductase (transaminating) | NADPH + 2-Oxoglutarate + L-Glutamine + H+ → NADP + 2 L-Glutamate | cytosol | 1.4.1.13 | - | -
L-Aspartate:2-oxoglutarate aminotransferase | 2-Oxoglutarate + L-Aspartate ⇌ L-Glutamate + Oxaloacetate | cytosol | 2.6.1.1 | - | -
4-Aminobutanoate:2-oxoglutarate aminotransferase | 2-Oxoglutarate + GABA ⇌ L-Glutamate + 4-Oxobutanoate | cytosol | 2.6.1.19 | - | -
L-Glutamine amidohydrolase | H2O + L-Glutamine → NH3 + L-Glutamate | cytosol | 3.5.1.2, 3.5.1.38, 6.3.5.5 | - | -
L-Glutamine:D-fructose-6-phosphate aminotransferase (hexose | L-Glutamine + D-fructose-6-phosphate → L-Glutamate + D-Glucosamine phosphate | cytosol | 2.6.1.16 | - | -
L-Alanine:glyoxylate aminotransferase | L-Alanine + Glyoxalate ⇌ Pyruvate + Glycine | cytosol | 2.6.1.44 | - | -
L-Aspartic acid:oxygen oxidoreductase (deaminating) | H2O + O2 + L-Aspartate → NH3 + H2O2 + Oxaloacetate | cytosol | 1.4.3.2, 1.4.3.16 | - | -
L-Aspartate:ammonia ligase (AMP-forming) | ATP + NH3 + L-Aspartate → PPi + AMP + L-Asparagine | cytosol | 6.3.1.1 | - | -
L-Asparagine amidohydrolase | H2O + L-Asparagine → NH3 + L-Aspartate | cytosol | 3.5.1.1, 3.5.1.38 | - | -
L-Aspartate racemase | L-Aspartate ⇌ D-Aspartate | cytosol | 5.1.1.13 | - | -
L-Citrulline:L-aspartate ligase (AMP-forming) | ATP + L-Aspartate + Citrulline ⇌ PPi + AMP + L-Argininosuccinate | cytosol | 6.3.4.5 | - | -

Subsystem: Alanine, aspartate and glutamate metabolism